LOC106303739 targets
Brassica oleracea, PlantRegMap

Product: protein tesmin/TSO1-like CXC 6
Method: promoter motif matches that lie in conserved elements or pass the FunTFBS conservation filter

Targets with a functional binding site (FunTFBS) (53):
LOC106314273, LOC106312410, LOC106302424, TRNAT-CGU, LOC106313613, LOC106305960, LOC106339010, LOC106328773, LOC106300223, LOC106337047, LOC106323947, LOC106308447, LOC106305251, TRNAR-CCU, LOC106306350, LOC106331650, LOC106305548, LOC106293693, LOC106318259, LOC106327835, LOC106294410, LOC106316241, LOC106301469, LOC106340524, LOC106344912,
LOC106292753, LOC106340467, LOC106331274, LOC106305775, LOC106311206, LOC106331749, LOC106306351, LOC106325503, LOC106300512, LOC106317596, LOC106341047, LOC106298229, LOC106320939, LOC106337589, LOC106324748, LOC106312469, LOC106307076, LOC106307300, LOC106340664, LOC106292930, LOC106305283, LOC106336006, LOC106295359, LOC106325516, LOC106305391,
LOC106315428, LOC106327727, LOC106309393

Targets with a motif in a conserved element (46):
LOC106331483, LOC106316276, LOC106323045, LOC106323172, LOC106311528, TRNAH-GUG, LOC106343499, LOC106342572, LOC106325206, LOC106332848, LOC106334185, LOC106315934, LOC106336462, LOC106306833, LOC106336690, LOC106304150, LOC106305986, LOC106327460, LOC106311275, LOC106303794, LOC106295181, LOC106326912, LOC106305478, LOC106298510, LOC106334779,
LOC106316574, LOC106310161, LOC106328297, LOC106319257, LOC106325421, LOC106315863, LOC106296034, LOC106323777, LOC106296538, LOC106312272, LOC106298555, LOC106343619, LOC106318257, LOC106303828, LOC106307275, TRNAM-CAU, LOC106312156, LOC106299474, LOC106336371, LOC106331762, LOC106325831
